Lipoprotein biosynthesis (N-acyl transfer) in Burkholderia seminalis

Class: Protein modification. Proteins placed by automatic annotation (unreviewed entries).

Member: apolipoprotein N-acyltransferase (EC 2.3.1.269). Genes: lnt (DT99_014195, A0A8A8D0M0)
  N-terminal S-1,2-diacyl-sn-glyceryl-L-cysteinyl-[lipoprotein] + a glycerophospholipid = N-acyl-S-1,2-diacyl-sn-glyceryl-L-cysteinyl-[lipoprotein] + a 2-acyl-sn-glycero-3-phospholipid + H(+) [RHEA:48228]
